Lipoate biosynthesis in Aeoliella mucimassa Pan181

Genome GCF_007748035.1 (Planctomycetota); 2 of 3 orthologous groups present.

- LipA, Lipoate synthase (COG0320; EC 2.8.1.8): Pan181_RS16035 (WP_145248106.1, 314 aa)
- LplA, Lipoate-protein ligase A (COG0095; EC 6.3.1.20): Pan181_RS03330 (WP_145245477.1, 241 aa), Pan181_RS03815 (WP_145245564.1, 273 aa)
Not found in this genome: LipB (COG0321)
